Selenocompound metabolism - Francisella adeliensis
KEGG pathway fad00450
Organism: Francisella adeliensis (Prokaryotes > Bacteria > other Gammaproteobacteria > Francisella)
Derived from the reference map by orthology, which does not show that the pathway is active here.
Class: Metabolism > Metabolism of other amino acids

Reactions:
* L-Selenocysteine => L-Alanine + Hydrogen selenide. L-Selenocysteine + Reduced acceptor <=> Hydrogen selenide + L-Alanine + Acceptor (R03599, EC 4.4.1.16). Catalysed by cysteine desulfurase / selenocysteine lyase: CDH04_03825.
* Se-Methyl-L-selenocysteine => Methaneselenol. Se-Methyl-L-selenocysteine + H2O <=> Pyruvate + Ammonia + Methaneselenol (R09366, EC 4.4.1.1). Catalysed by cystathionine gamma-lyase: CDH04_09070.
* L-Selenomethionine => Methaneselenol. L-Selenomethionine + H2O <=> Methaneselenol + Ammonia + 2-Oxobutanoate (R04770, EC 4.4.1.1). Catalysed by cystathionine gamma-lyase: CDH04_09070.
* L-Selenomethionine => Selenomethionyl-tRNA(Met). ATP + L-Selenomethionine + tRNA(Met) <=> AMP + Diphosphate + Selenomethionyl-tRNA(Met) (R04773, EC 6.1.1.10). Catalysed by methionyl-tRNA synthetase: metG (CDH04_08690).
* Selenite => Hydrogen selenide. Hydrogen selenide + 3 NADP+ + 3 H2O <=> Selenite + 3 NADPH + 5 H+ (R03596, EC 1.8.1.9). Catalysed by thioredoxin reductase (NADPH): trxB (CDH04_04505).
* Methylselenic acid => Methaneselenol. 2 NADPH + 2 H+ + Methylselenic acid <=> 2 NADP+ + 2 H2O + Methaneselenol (R09372, EC 1.8.1.9). Catalysed by thioredoxin reductase (NADPH): trxB.
